Protein modification > acetylation > NatA/NatE N-terminal acetylase complexes > NatE catalytic component NAA50
Zea mays, MapMan bin assignment (MapMan store resource 537)

Identifier: 18.2.1.2
Parent bin: Protein modification > acetylation > NatA/NatE N-terminal acetylase complexes

Genes assigned to this bin (1):
- LOC100282487 (uncharacterized LOC100282487)
